# Protein biosynthesis > organelle machinery > translation elongation > elongation factor (EF-Ts)

Organism: Selaginella moellendorffii
Source: MapMan bin assignment (PLAZA 5.0)

Genes assigned to this bin (5):
SMO364G0407, SMO364G0882, SMO364G0063, SMO364G0950, SMO364G0746

Identifier: 17.7.4.2
Parent bin: Protein biosynthesis > organelle machinery > translation elongation
